L-tryptophan biosynthesis in Mycosarcoma maydis

Class: Amino-acid biosynthesis. Proteins placed by automatic annotation (unreviewed entries).

Sub-pathway: L-tryptophan from chorismate
Step 4 of 5: indole-3-glycerol-phosphate synthase (EC 4.1.1.48); phosphoribosylanthranilate isomerase (EC 5.3.1.24); anthranilate synthase (EC 4.1.3.27). Genes: UMAG_02376 (A0A0D1CTN3)
  1-(2-carboxyphenylamino)-1-deoxy-D-ribulose 5-phosphate + H(+) = (1S,2R)-1-C-(indol-3-yl)glycerol 3-phosphate + CO2 + H2O [RHEA:23476]
  N-(5-phospho-beta-D-ribosyl)anthranilate = 1-(2-carboxyphenylamino)-1-deoxy-D-ribulose 5-phosphate [RHEA:21540]
  chorismate + L-glutamine = anthranilate + pyruvate + L-glutamate + H(+) [RHEA:21732]
Step 5 of 5: tryptophan synthase (EC 4.2.1.20). Genes: UMAG_04584 (A0A0D1DUS5)
  (1S,2R)-1-C-(indol-3-yl)glycerol 3-phosphate + L-serine = D-glyceraldehyde 3-phosphate + L-tryptophan + H2O [RHEA:10532]

Not placed at a step:
Other members. Genes: UMAG_00304 (A0A0D1E913)
